A KEGG organism pathway
Organism: Campylobacter californiensis (Prokaryotes > Bacteria > Campylobacterota > Campylobacter)
Projected from a reference pathway through KEGG orthologs, so not all of it need apply to this organism.

Reactions
- O-1-Alk-1-enyl-2-acyl-sn-glycero-3-phosphoethanolamine => 1-(1-Alkenyl)-sn-glycero-3-phosphoethanolamine. O-1-Alk-1-enyl-2-acyl-sn-glycero-3-phosphoethanolamine + H2O <=> 1-(1-Alkenyl)-sn-glycero-3-phosphoethanolamine + Carboxylate (R07379, EC 3.1.1.4). Catalysed by phospholipase A1/A2: pldA (CCAL_1634).
- 1-Radyl-2-acyl-sn-glycero-3-phosphocholine => 1-Organyl-2-lyso-sn-glycero-3-phosphocholine. 1-Radyl-2-acyl-sn-glycero-3-phosphocholine + H2O <=> 1-Organyl-2-lyso-sn-glycero-3-phosphocholine + Carboxylate (R07387, EC 3.1.1.4). Catalysed by phospholipase A1/A2: pldA.

This pathway is Ether lipid metabolism - Campylobacter californiensis.
KEGG pathway ccaq00565
Class: Metabolism > Lipid metabolism
